Path2Models BMID000000141715: Butanoate metabolism
Organism: Caldicellulosiruptor owensensis (strain ATCC 700167 / DSM 13100 / OL)
7 reactions and 17 genes.
The model assigns no subsystems; reactions are grouped by the KEGG pathway of their KEGG reaction, so a group may be only a fragment of its pathway. Arrows are two-way because the pipeline did not curate directions.

- succinate(2-) + Ubiquinone <-> Ubiquinol + fumarate(2-) in the intracellular. Succinate:ubiquinone oxidoreductase (EC 1.3.5.1), encoded by Calow_1774.
- H(+) + butanoyl-CoA + NADPH <-> butanal + CoA + NADP(+) in the intracellular. butanal:NADP+ oxidoreductase (CoA-acylating) (EC 1.2.1.10, 1.2.1.57), no gene assigned.
- H(+) + butanal + NADPH <-> butan-1-ol + NADP(+) in the intracellular. R03545 (EC 1.1.1.-), no gene assigned.
- H(+) + trans-glutaconyl-CoA <-> CO(2) + crotonoyl-CoA(4-) in the intracellular. Glutaconyl-1-CoA carboxy-lyase (EC 1.3.8.6, 4.1.1.70), encoded by MetaCyc_GHVV_2046_MONOMER.
- H(+) + CO(2) + reduced ferredoxin + acetyl-CoA(4-) <-> CoA + oxidized ferredoxin + pyruvate in the intracellular. pyruvate:ferredoxin 2-oxidoreductase (CoA-acetylating) (EC 1.2.7.-, 1.2.7.1), encoded by Calow_0714 or Calow_0715 or Calow_0716 or Calow_0717 or Calow_1450 or Calow_1451 or Calow_0563 or Calow_0564 or MetaCyc_GHVV_729_MONOMER or MetaCyc_GHVV_730_MONOMER or MetaCyc_GHVV_1486_MONOMER.
- H(+) + 2 pyruvate <-> CO(2) + 2-acetyllactate in the intracellular. pyruvate:pyruvate acetaldehydetransferase (decarboxylating) (EC 2.2.1.6, 4.1.3.18), encoded by Calow_0356 or Calow_0357 or Calow_0543 or MetaCyc_GHVV_363_MONOMER.
- CoA + pyruvate <-> acetyl-CoA(4-) + formate in the intracellular. Acetyl-CoA:formate C-acetyltransferase (EC 1.97.1.4, 2.3.1.54), encoded by Calow_0563 or Calow_0564 or Calow_0714 or Calow_0715 or Calow_0716 or Calow_0717 or Calow_1450 or Calow_1451.